Polypeptide chain elongation in Microvirga flocculans

Class: Protein biosynthesis. Proteins placed by automatic annotation (unreviewed entries).

Other members. Genes: efp (GGR34_003347, A0A7W6IIU2)
